XMP biosynthesis via de novo pathway in Antarcticibacterium flavum

Class: Purine metabolism. Proteins placed by automatic annotation (unreviewed entries).

Sub-pathway: XMP from IMP
Step 1 of 1: IMP dehydrogenase (EC 1.1.1.205). Genes: guaB (FHG64_14080, A0A5B7X729)
  IMP + NAD(+) + H2O = XMP + NADH + H(+) [RHEA:11708]
